Organism: Miscanthus sinensis
Source: MapMan bin assignment (PLAZA 5.0)

UPS2-Mdm35 phospholipid complex (4):
Misin08G264300, Misin03G148600, Misin07G469200, Misin03G188300

MapMan bin: Lipid metabolism > glycerolipid biosynthesis > phosphatidylethanolamine > mitochondrial phosphatidylserine decarboxylation pathway > phosphatidylserine-transfer-dependent route
Identifier: 5.2.4.3.1
Parent bin: Lipid metabolism > glycerolipid biosynthesis > phosphatidylethanolamine > mitochondrial phosphatidylserine decarboxylation pathway
Child terms with annotated genes: Lipid metabolism > glycerolipid biosynthesis > phosphatidylethanolamine > mitochondrial phosphatidylserine decarboxylation pathway > phosphatidylserine-transfer-dependent route > UPS2-Mdm35 phospholipid transfer complex (4)
